Organism: Drosophila melanogaster
EC: 5.1.3.3

Reactions catalysed
α-D-Glucose <=> β-D-Glucose

Function
Converts alpha-aldose to the beta-anomer.

Enzyme or complex: Aldose 1-epimerase (Dmel\CG10467, UniProt Q9VRU1)